Organism: Caenorhabditis elegans

Inferred computationally, by protein orthology, from the curated human pathway; names of forms and residue numbers follow that pathway's proteins.

Steps (the source gives no order):

1. HAO2 tetramer oxidises 2OH-PALM
Equation: 2OH-PALM + O2 -> 2oxo-PALM + H2O2
Compartment: peroxisomal matrix
Catalyst: HAO2 tetramer, (S)-2-hydroxy-acid oxidase activity (EC 1.1.3.15)
Where:
  2OH-PALM = 2-hydroxyhexadecanoate
  2oxo-PALM = 2-oxohexadecanoate
  HAO2 tetramer = complex of 4 HAO2 (F41E6.5)
PMID: 10777549

2. ACBD4,5 bind MCFA-CoA and LCFA-CoA
Equation: MCFA-CoA, LCFA-CoA [peroxisomal matrix] + ACBD5,(ACBD4) [peroxisomal membrane] -> ACBD4,5:LCFA-CoA, MCFA-CoA [peroxisomal membrane]
Catalyst: ACBD5,(ACBD4) [peroxisomal membrane], fatty-acyl-CoA binding
Where:
  MCFA-CoA, LCFA-CoA = any of LCFA-CoA, MCFA-CoA
  LCFA-CoA = long-chain fatty acyl-CoA(4-)
  MCFA-CoA = medium-chain fatty acyl-CoA(4-)
  ACBD5,(ACBD4) = any of acbp-4, Homologues of ACBD4
  Homologues of ACBD4 = any of ACBD4 (acbp-3), acbp-4, maa-1
  ACBD4,5:LCFA-CoA, MCFA-CoA = complex of MCFA-CoA, LCFA-CoA, ACBD5,(ACBD4)
PMID: 24905344, 24535825

3. NUDT19 hydrolyses acyl-CoA to 3',5'-ADP and acyl-PPANT
Equation: acyl-CoA(4-) + H2O -> PAP + acyl-PPANT + 2 H+
Compartment: peroxisomal matrix
Catalyst: NUDT19 (ndx-7), coenzyme A diphosphatase activity (EC 3.6.1.77)
Where:
  PAP = adenosine 3',5'-bismonophosphate(4-)
  acyl-PPANT = S-acyl-4'-phosphopantetheine(2-)
PMID: 16185196

Genes (sub-pathways included) (31): A0A486WVT5, B0395.3, C17C3.1, C24A3.4, C31H5.6, F41E6.5, K05B2.4, T05E7.1, W03D8.8, ZK550.6, acbp-3, acbp-4, acox-1.1, acox-1.2, acox-1.3, acox-1.4, acox-1.5, acox-1.6, acox-3, acs-20, acs-22, alh-4, alh-5, ech-4, ech-8, hacl-1, maa-1, maoc-1, mlcd-1, ndx-7, pmp-4

Pathway: Peroxisomal lipid metabolism
Reactome R-CEL-390918; GO: fatty acid catabolic process (GO:0009062)

Parent pathway: Fatty acid metabolism
Child pathways:
- Alpha-oxidation of phytanate
- Beta-oxidation of pristanoyl-CoA
- Beta-oxidation of very long chain fatty acids

PMID: 16756494